One subsystem of Gut microbiome atlas model msp_1421, a genome-scale metabolic model of unclassified Holdemanella (metagenomic species pangenome msp_1421): 3 reactions.
The model file names no subsystems; reactions are grouped by the subsystem or pathway that their identifiers have in BiGG, VMH, KEGG or MetaCyc, so a group may be only a fragment of its pathway.

1. ATP:pyridoxal 5'-phosphotransferase, EC 2.7.1.35
   ATP + Pyridoxal => ADP + Pyridoxal phosphate  (cytosol)

2. O-Phospho-4-hydroxy-L-threonine:2-oxoglutarate aminotransferase, EC 2.6.1.52
   2-Oxoglutarate + 4-(Phosphonooxy)-threonine <=> L-Glutamate + 2-Oxo-3-hydroxy-4-phosphobutanoate  (cytosol)

3. O-Phospho-4-hydroxy-L-threonine phospho-lyase (adding water), EC 4.2.3.1
   H2O + 4-(Phosphonooxy)-threonine => Phosphate + H+ + 4-Hydroxy-L-threonine  (cytosol)

Subsystem: Vitamin B6 metabolism